A KEGG organism pathway
Organism: Candidatus Nucleicultrix amoebiphila (Prokaryotes > Bacteria > Alphaproteobacteria > Nucleicultrix)
Genes are placed on KEGG's reference pathway by orthology. The organism may not use every step.

[Interactions and regulation (reference wiring, genes placed by orthology)]
- beta-Lactam antibiotics inhibits the complex of GQ61_00820 [acrB]/GQ61_04140 [acrB]/GQ61_08445 [acrB] + GQ61_00815 [acrA]/GQ61_08440 [acrA] + GQ61_04475 [tolC].
- beta-Lactam antibiotics indirectly activates GQ61_00285 [ampG].
- GQ61_00285 [ampG] indirectly activates GQ61_04725 [nagZ].

[Genes]
- GQ61_00285: hypothetical protein [K08218]
- GQ61_04725: hypothetical protein [K01207; EC 3.2.1.52]
- GQ61_00815: RND transporter [K03585]
- GQ61_08440: hypothetical protein [K03585]
- GQ61_00820: acriflavine resistance protein B [K18138]
- GQ61_04140: hypothetical protein [K18138]
- GQ61_08445: hypothetical protein [K18138]
- GQ61_04475: hypothetical protein [K12340]

This pathway is beta-Lactam resistance - Candidatus Nucleicultrix amoebiphila.
KEGG pathway naf01501
Class: Human Diseases > Drug resistance: antimicrobial
